Organism: Corallococcus sicarius. Proteins placed by automatic annotation (unreviewed entries).

Sub-pathway: L-valine from pyruvate
Step 4 of 4: branched-chain-amino-acid transaminase (EC 2.6.1.42). Genes: ilvE (D7X12_22685, A0A3A8N8L6)
  L-leucine + 2-oxoglutarate = 4-methyl-2-oxopentanoate + L-glutamate [RHEA:18321]
  L-valine + 2-oxoglutarate = 3-methyl-2-oxobutanoate + L-glutamate [RHEA:24813]
  L-isoleucine + 2-oxoglutarate = (S)-3-methyl-2-oxopentanoate + L-glutamate [RHEA:24801]

Pathway: L-valine biosynthesis (amino-acid biosynthesis) in Corallococcus sicarius.
